L-kynurenine degradation in Acromyrmex insinuator

Class: Amino-acid degradation. Proteins placed by automatic annotation (unreviewed entries).

Sub-pathway: kynurenate from L-kynurenine
Step 1 of 2: cysteine-S-conjugate beta-lyase (EC 4.4.1.13). Genes: Kyat3 (G6Z75_0000440, A0A836JQQ6)
  an S-substituted L-cysteine + H2O = a thiol + pyruvate + NH4(+) [RHEA:18121]
